Pathway: Mismatch repair - Tritonibacter mobilis
KEGG pathway rmb03430
Organism: Tritonibacter mobilis (Prokaryotes > Bacteria > Alphaproteobacteria > Tritonibacter)
Derived from the reference map by orthology, which does not show that the pathway is active here.
Class: Genetic Information Processing > Replication and repair

Genes
* K529_014640: DNA mismatch repair protein MutS [K03555]
* K529_000580: DNA mismatch repair protein MutL [K03572]
* K529_003750: DNA helicase II [K03657; EC 5.6.2.4]
* K529_004350: exodeoxyribonuclease VII large subunit [K03601; EC 3.1.11.6]
* K529_014880: exodeoxyribonuclease VII small subunit [K03602; EC 3.1.11.6]
* K529_003050: single-stranded-DNA-specific exonuclease RecJ [K07462; EC 3.1.-.-]
* K529_006450: single-stranded DNA-binding protein [K03111]
* K529_019375: single-stranded DNA-binding protein [K03111]
* K529_011060: DNA polymerase III subunit alpha [K02337; EC 2.7.7.7]
* K529_000010: DNA polymerase III subunit beta [K02338; EC 2.7.7.7]
* K529_018275: DNA polymerase III subunit gamma/tau [K02343; EC 2.7.7.7]
* K529_000270: DNA polymerase III subunit delta [K02340; EC 2.7.7.7]
* K529_019580: DNA polymerase III subunit delta' [K02341; EC 2.7.7.7]
* K529_014555: DNA polymerase III subunit epsilon [K02342; EC 2.7.7.7]
* K529_018840: DNA polymerase III subunit epsilon [K02342; EC 2.7.7.7]
* K529_008640: DNA polymerase III subunit chi [K02339; EC 2.7.7.7]
* K529_006580: DNA ligase (NAD(+)) LigA [K01972; EC 6.5.1.2]
* K529_005610: DNA methyltransferase [K06223; EC 2.1.1.72]
